Oxidative phosphorylation in Methylotuvimicrobium alcaliphilum 20Z

Class: Energy metabolism. Proteins placed by automatic annotation (unreviewed entries).

Member: cytochrome-c oxidase (EC 7.1.1.9). Genes: qoxA (MEALZ_1171, G4SUN4), ctaD (MEALZ_2314, G4SUT6)
  4 Fe(II)-[cytochrome c] + O2 + 8 H(+)(in) = 4 Fe(III)-[cytochrome c] + 2 H2O + 4 H(+)(out) [RHEA:11436]
